Organism: Martinezella hainanensis. Proteins placed by automatic annotation (unreviewed entries).

Member: cellulose synthase (UDP-forming) (EC 2.4.1.12). Genes: GA0061100_11062 (A0A1C3W1S0)
  [(1->4)-beta-D-glucosyl](n) + UDP-alpha-D-glucose = [(1->4)-beta-D-glucosyl](n+1) + UDP + H(+) [RHEA:19929]
Other members. Genes: GA0061100_11061 (A0A1C3W1G4)

Pathway: bacterial cellulose biosynthesis (glycan metabolism) in Martinezella hainanensis.
